Path2Models BMID000000140319: Vitamin B6 metabolism
Organism: Plasmodium falciparum (isolate 3D7)
10 reactions and 6 genes.
The model assigns no subsystems; reactions are grouped by the KEGG pathway of their KEGG reaction, so a group may be only a fragment of its pathway. Arrows are two-way because the pipeline did not curate directions.

1. ATP:pyridoxal 5'-phosphotransferase (MNXR4534_i), EC 2.7.1.35
   H(+) + pyridoxamine 5'-phosphate(1-) + ADP <-> ATP + pyridoxaminium(1+)  (intracellular)
   Genes: PFF0775w or MetaCyc_PFF0775W_MONOMER

2. pyridoxamine-5'-phosphate phosphohydrolase (MNXR3064_i), EC 3.1.3.74
   H2O + pyridoxamine 5'-phosphate(1-) <-> pyridoxaminium(1+) + phosphate  (intracellular)
   Genes: PFF0775w

3. Pyridoxamine:pyruvate aminotransferase (MNXR8229_i), EC 2.6.1.30
   pyruvate + pyridoxaminium(1+) <-> pyridoxal + L-alanine zwitterion  (intracellular)

4. ATP:pyridoxal 5'-phosphotransferase (MNXR4538_i), EC 2.7.1.35
   H(+) + pyridoxal 5'-phosphate + ADP <-> ATP + pyridoxal  (intracellular)
   Genes: PFF0775w or MetaCyc_PFF0775W_MONOMER

5. pyridoxal-5'-phosphate phosphohydrolase (MNXR4543_i), EC 3.1.3.74
   pyridoxal + phosphate <-> pyridoxal 5'-phosphate + H2O  (intracellular)
   Genes: PFF0775w

6. Pyridoxal 5-phosphate synthase (MNXR60414_i), EC 4.3.3.6
   H(+) + pyridoxal 5'-phosphate + 3 H2O + L-glutamate + phosphate <-> D-ribulose 5-phosphate(2-) + L-glutamine zwitterion + D-glyceraldehyde 3-phosphate  (intracellular)
   Genes: PFF1025c

7. Pyridoxine 5-phosphate:oxygen oxidoreductase (MNXR4138_i), EC 1.4.3.5
   dioxygen + pyridoxine 5'-phosphate(2-) <-> pyridoxal 5'-phosphate + hydrogen peroxide  (intracellular)

8. Pyridoxamine-5'-phosphate:oxygen oxidoreductase (deaminating) (MNXR4532_i), EC 1.4.3.5
   H2O + pyridoxamine 5'-phosphate(1-) + dioxygen <-> NH4(+) + pyridoxal 5'-phosphate + hydrogen peroxide  (intracellular)
   Genes: MetaCyc_PF11_0169_MONOMER or MetaCyc_PF14_0570_MONOMER or MetaCyc_PFF1025C_MONOMER

9. ATP:pyridoxine 5'-phosphotransferase (MNXR4539_i), EC 2.7.1.-, 2.7.1.35
   H(+) + pyridoxine 5'-phosphate(2-) + ADP <-> ATP + pyridoxine  (intracellular)
   Genes: PFF0775w

10. pyridoxine-5'-phosphate phosphohydrolase (MNXR4141_i), EC 3.1.3.74
   H2O + pyridoxine 5'-phosphate(2-) <-> pyridoxine + phosphate  (intracellular)
   Genes: PFF0775w